# Redox homeostasis > thiol-based redox regulation > thioredoxin activities > X-type thioredoxin

Organism: Chlamydomonas reinhardtii
Source: MapMan bin assignment (PLAZA 5.0)

Genes assigned to this bin (1):
- CHLRE_01g052250v5 (uncharacterized protein)

Identifier: 10.4.3.4
Parent bin: Redox homeostasis > thiol-based redox regulation > thioredoxin activities
